KBase model GCF_001412575.1: Propanoate metabolism
Organism: Limnohabitans sp. 103DPR2
5 reactions and 5 genes.
The model file names no subsystems; reactions are grouped by the subsystem or pathway that their identifiers have in BiGG, VMH, KEGG or MetaCyc, so a group may be only a fragment of its pathway.

reaction | equation | compartment | EC | gene rule | PMID
2-Methyl-3-oxopropanoate:NAD+ oxidoreductase (CoA-propanoylating) | NAD + CoA + 3-Oxo-2-methylpropanoate <-> NADH + CO2 + Propionyl-CoA | cytosol | 1.2.1.27 | L103DPR2_RS01720 | -
Propanoate:CoA ligase (ADP-forming) | ATP + CoA + Propionate <-> ADP + Phosphate + Propionyl-CoA | cytosol | 6.2.1.13 | L103DPR2_RS09210 and L103DPR2_RS10730 and L103DPR2_RS11685 | -
ATP:propanoate adenylyltransferase | PPi + Propionyladenylate -> ATP + Propionate | cytosol | 6.2.1.1, 6.2.1.17 | L103DPR2_RS11685 and L103DPR2_RS10730 | -
Propionyladenylate:CoA propionyltransferase | CoA + Propionyladenylate -> AMP + H+ + Propionyl-CoA | cytosol | 6.2.1.1, 6.2.1.17 | L103DPR2_RS11685 and L103DPR2_RS10730 | -
(2S,3R)-3-Hydroxybutane-1,2,3-tricarboxylate hydro-lyase | Methylisocitrate <-> H2O + cis-2-Methylaconitate | cytosol | 4.2.1.99 | L103DPR2_RS11910 | -